MapMan bin: Secondary metabolism > phenolics > flavonoid biosynthesis > anthocyanidins > anthocyanidin synthase
Species: Phyllostachys edulis
Database: MapMan bin assignment (PLAZA 5.0)
Identifier: 9.2.2.10.2
Parent bin: Secondary metabolism > phenolics > flavonoid biosynthesis > anthocyanidins

Genes assigned to this bin (1):
- PH02Gene46852
